Mitochondrial fatty acid beta-oxidation in Theropithecus gelada

Class: Lipid metabolism. Proteins placed by automatic annotation (unreviewed entries).

Member: medium-chain acyl-CoA dehydrogenase (EC 1.3.8.7). Genes: ACADM (A0A8D2FH24)
  hexanoyl-CoA + oxidized [electron-transfer flavoprotein] + H(+) = (2E)-hexenoyl-CoA + reduced [electron-transfer flavoprotein] [RHEA:43464]
  oxidized [electron-transfer flavoprotein] + hexadecanoyl-CoA + H(+) = (2E)-hexadecenoyl-CoA + reduced [electron-transfer flavoprotein] [RHEA:43448]
  tetradecanoyl-CoA + oxidized [electron-transfer flavoprotein] + H(+) = (2E)-tetradecenoyl-CoA + reduced [electron-transfer flavoprotein] [RHEA:47316]
  dodecanoyl-CoA + oxidized [electron-transfer flavoprotein] + H(+) = (2E)-dodecenoyl-CoA + reduced [electron-transfer flavoprotein] [RHEA:47296]
  a medium-chain 2,3-saturated fatty acyl-CoA + oxidized [electron-transfer flavoprotein] + H(+) = a medium-chain (2E)-enoyl-CoA + reduced [electron-transfer flavoprotein] [RHEA:14477]
  pentanoyl-CoA + oxidized [electron-transfer flavoprotein] + H(+) = (2E)-pentenoyl-CoA + reduced [electron-transfer flavoprotein] [RHEA:43456]
  decanoyl-CoA + oxidized [electron-transfer flavoprotein] + H(+) = (2E)-decenoyl-CoA + reduced [electron-transfer flavoprotein] [RHEA:48176]
  octanoyl-CoA + oxidized [electron-transfer flavoprotein] + H(+) = (2E)-octenoyl-CoA + reduced [electron-transfer flavoprotein] [RHEA:48180]
Member: medium-chain acyl-CoA dehydrogenase (EC 1.3.8.7). Genes: ACADM (A0A8D2FJ38)
  hexanoyl-CoA + oxidized [electron-transfer flavoprotein] + H(+) = (2E)-hexenoyl-CoA + reduced [electron-transfer flavoprotein] [RHEA:43464]
  tetradecanoyl-CoA + oxidized [electron-transfer flavoprotein] + H(+) = (2E)-tetradecenoyl-CoA + reduced [electron-transfer flavoprotein] [RHEA:47316]
  oxidized [electron-transfer flavoprotein] + hexadecanoyl-CoA + H(+) = (2E)-hexadecenoyl-CoA + reduced [electron-transfer flavoprotein] [RHEA:43448]
  dodecanoyl-CoA + oxidized [electron-transfer flavoprotein] + H(+) = (2E)-dodecenoyl-CoA + reduced [electron-transfer flavoprotein] [RHEA:47296]
  a medium-chain 2,3-saturated fatty acyl-CoA + oxidized [electron-transfer flavoprotein] + H(+) = a medium-chain (2E)-enoyl-CoA + reduced [electron-transfer flavoprotein] [RHEA:14477]
  pentanoyl-CoA + oxidized [electron-transfer flavoprotein] + H(+) = (2E)-pentenoyl-CoA + reduced [electron-transfer flavoprotein] [RHEA:43456]
  decanoyl-CoA + oxidized [electron-transfer flavoprotein] + H(+) = (2E)-decenoyl-CoA + reduced [electron-transfer flavoprotein] [RHEA:48176]
  octanoyl-CoA + oxidized [electron-transfer flavoprotein] + H(+) = (2E)-octenoyl-CoA + reduced [electron-transfer flavoprotein] [RHEA:48180]
Member: long-chain-acyl-CoA dehydrogenase (EC 1.3.8.8). Genes: ACADL (A0A8D2JWN6)
  hexanoyl-CoA + oxidized [electron-transfer flavoprotein] + H(+) = (2E)-hexenoyl-CoA + reduced [electron-transfer flavoprotein] [RHEA:43464]
  tetradecanoyl-CoA + oxidized [electron-transfer flavoprotein] + H(+) = (2E)-tetradecenoyl-CoA + reduced [electron-transfer flavoprotein] [RHEA:47316]
  oxidized [electron-transfer flavoprotein] + hexadecanoyl-CoA + H(+) = (2E)-hexadecenoyl-CoA + reduced [electron-transfer flavoprotein] [RHEA:43448]
  dodecanoyl-CoA + oxidized [electron-transfer flavoprotein] + H(+) = (2E)-dodecenoyl-CoA + reduced [electron-transfer flavoprotein] [RHEA:47296]
  decanoyl-CoA + oxidized [electron-transfer flavoprotein] + H(+) = (2E)-decenoyl-CoA + reduced [electron-transfer flavoprotein] [RHEA:48176]
  octanoyl-CoA + oxidized [electron-transfer flavoprotein] + H(+) = (2E)-octenoyl-CoA + reduced [electron-transfer flavoprotein] [RHEA:48180]
  a long-chain 2,3-saturated fatty acyl-CoA + oxidized [electron-transfer flavoprotein] + H(+) = a long-chain (2E)-enoyl-CoA + reduced [electron-transfer flavoprotein] [RHEA:17721]
  eicosanoyl-CoA + oxidized [electron-transfer flavoprotein] + H(+) = (2E)-eicosenoyl-CoA + reduced [electron-transfer flavoprotein] [RHEA:47236]
  octadecanoyl-CoA + oxidized [electron-transfer flavoprotein] + H(+) = (2E)-octadecenoyl-CoA + reduced [electron-transfer flavoprotein] [RHEA:47240]
  oxidized [electron-transfer flavoprotein] + (9Z)-octadecenoyl-CoA + H(+) = (2E,9Z)-octadecadienoyl-CoA + reduced [electron-transfer flavoprotein] [RHEA:47300]
  docosanoyl-CoA + oxidized [electron-transfer flavoprotein] + H(+) = (2E)-docosenoyl-CoA + reduced [electron-transfer flavoprotein] [RHEA:47228]
  (5Z)-tetradecenoyl-CoA + oxidized [electron-transfer flavoprotein] + H(+) = (2E,5Z)-tetradecadienoyl-CoA + reduced [electron-transfer flavoprotein] [RHEA:47448]
  tetracosanoyl-CoA + oxidized [electron-transfer flavoprotein] + H(+) = (2E)-tetracosenoyl-CoA + reduced [electron-transfer flavoprotein] [RHEA:47232]
  (5E)-tetradecenoyl-CoA + oxidized [electron-transfer flavoprotein] + H(+) = (2E,5E)-tetradecadienoyl-CoA + reduced [electron-transfer flavoprotein] [RHEA:49828]
